Organism: Micromonospora costi. Proteins placed by automatic annotation (unreviewed entries).

Sub-pathway: D-alanine from L-alanine
Step 1 of 1: alanine racemase (EC 5.1.1.1). Genes: alr (D7193_24120, A0A3A9ZX04), D7193_19020 (A0A3B0A0S1)
  L-alanine = D-alanine [RHEA:20249]

Pathway: D-alanine biosynthesis (amino-acid biosynthesis) in Micromonospora costi.
